UDP-alpha-D-xylose biosynthesis in Glycomyces harbinensis

Class: Nucleotide-sugar biosynthesis. Proteins placed by automatic annotation (unreviewed entries).

Other members. Genes: SAMN05216270_109166 (A0A1G6YT64)
